Organism: Pontibacter chinhatensis. Proteins placed by automatic annotation (unreviewed entries).

Other members. Genes: glgB (SAMN05421739_101992, A0A1I2PB16)

Pathway: glycogen biosynthesis (glycan biosynthesis) in Pontibacter chinhatensis.
